AGORA2 Megasphaera micronuciformis F0359: Tyrosine metabolism
Organism: Megasphaera micronuciformis F0359
3 reactions and 6 genes.
Reactions are grouped by the subsystem they have in other AGORA2 strains.

1. prephenate dehydrogenase, EC 1.3.1.12
   NAD+ + Prephenate -> 3-(4-hydroxyphenyl)pyruvate + CO2 + NADH  (cytoplasm)
   Genes: HMPREF9429_RS00105

2. Tyrosine Transaminase, EC 2.6.1.1, 2.6.1.5, 2.6.1.57, 2.6.1.9
   2-Oxoglutarate + L-tyrosine <-> 3-(4-hydroxyphenyl)pyruvate + L-glutamate  (cytoplasm)
   Genes: HMPREF9429_RS02890 or HMPREF9429_RS00475 or HMPREF9429_RS03420 or HMPREF9429_RS07150 or HMPREF9429_RS01690 or HMPREF9429_RS02890 or HMPREF9429_RS03420

3. PrephenateNADP+ oxidoreductase(decarboxylating), EC 1.3.1.13
   NADP+ + Prephenate -> 3-(4-hydroxyphenyl)pyruvate + CO2 + NADPH  (cytoplasm)
   Genes: HMPREF9429_RS00105

Genes: HMPREF9429_RS00105, HMPREF9429_RS02890, HMPREF9429_RS00475, HMPREF9429_RS03420, HMPREF9429_RS07150, HMPREF9429_RS01690